A KEGG organism pathway
Organism: Aeromonas schubertii (Prokaryotes > Bacteria > other Gammaproteobacteria > Aeromonas)
Genes are placed on KEGG's reference pathway by orthology. The organism may not use every step.
Only part of this genome's gene assignments is listed here.

## Interactions and regulation (reference wiring, genes placed by orthology)
- Key: -> activation, -| inhibition, => induced expression, =| repressed expression, --- binding, -+- dissociation, ..> indirect effect, -/- lost interaction, ... state change.
- Orthophosphate is linked to the complex of pstB + WL1483_2608 [pstA] + WL1483_3221 [pstC] + pstS (relation type not given)
- Tungstate is linked to the complex of WL1483_3831 [tupC] + WL1483_54 [tupB] + WL1483_4438 [tupA] (relation type not given)
- Nitrate/Nitrite/Cyanate is linked to the complex of nasD + WL1483_2995 [nrtB] + WL1483_3321 [nrtA] (relation type not given)
- Lipopolysaccharide is linked to the complex of abcA + WL1483_2490 [wzm] (relation type not given)
- L-Arginine is linked to the complex of artP + artQ + artM + artI (relation type not given)
- Spermidine/Putrescine is linked to the complex of potA + potB + potC + potD/WL1483_2425 [potD] (relation type not given)
- Thiamine is linked to the complex of thiQ + thiP + thiB (relation type not given)
- Fe3+ is linked to the complex of cysA2 + WL1483_794 [afuB] + futA1 (relation type not given)
- Molybdate is linked to the complex of modC + modB + modA (relation type not given)
- Lipoprotein is linked to the complex of lolD + lolC/lolE (relation type not given)
- Putrescine is linked to the complex of potI + potG + spuE/spuD + potH (relation type not given)
- L-Arginine/L-Ornithine is linked to the complex of aotP + hisQ + nocM + artJ/WL1483_1577 [aotJ] (relation type not given)
- S-Methyl-L-cysteine is linked to the complex of yxeO + patM + patH (relation type not given)
- Lipopolysaccharide is linked to the complex of lptB + lptG + lptF (relation type not given)
- Heme is linked to the complex of ccmA + ccmB + ccmC (relation type not given)
- Maltose/Maltodextrin is linked to the complex of malK + malG + malF + malE (relation type not given)
- Betaine/Choline/L-Proline is linked to WL1483_3183 [proX] (relation type not given)
- Galactose oligosaccharide/Cyclomaltodextrin/Maltodextrin is linked to malK (relation type not given)
- L-Valine/L-Leucine/L-Isoleucine is linked to the complex of livF + braF + livM + livH + braC (relation type not given)
- Melibiose/Raffinose/Isomaltotriose is linked to WL1483_2218 [msmE] (relation type not given)
- Mannitol/D-Sorbitol is linked to malK (relation type not given)
- D-Methionine is linked to the complex of metN + metI + metQ (relation type not given)
- Oligopeptide is linked to the complex of oppF + oppD + oppC + oppB + oppA/mppA/WL1483_3033 [oppA] (relation type not given)
- alpha,alpha-Trehalose/Maltose is linked to malK (relation type not given)
- Fe(III)dicitrate is linked to the complex of fecB + yfmD + fecE + yfmE (relation type not given)
- Phospholipid is linked to the complex of mlaF + mlaE + mlaC + mlaD + WL1483_2090 [mlaB] (relation type not given)
- Vitamin B12 is linked to the complex of btuD + btuC + WL1483_2132 [btuF] (relation type not given)
- Coelichelin/Fe-enterobactin is linked to the complex of WL1483_3344 [fagD] + fepD + fhuC + WL1483_290 [fepG] (relation type not given)
- D-Glucose/D-Mannose is linked to WL1483_4618 [gtsA] (relation type not given)
- Adenosine/Inosine/Uridine is linked to the complex of WL1483_3448 [bmpA] + yufQ/WL1483_820 [nupC] + yufO + WL1483_315 [nupB] (relation type not given)
- Zinc cation is linked to the complex of znuC + znuB + znuA (relation type not given)
- Methyl beta-D-galactoside is linked to the complex of mglA2 + mglC + mglB (relation type not given)
- AI-2/D-Ribose/D-Xylose is linked to the complex of rbsA + rbsC + rbsB (relation type not given)

## Genes
- braF (WL1483_1597): leucine/isoleucine/valine transporter ATP-binding subunit [K01995]
- livF (WL1483_2785): branched-chain amino acid ABC transporter ATPase [K01996]
- livH (WL1483_78): high-affinity branched-chain amino acid transport system permeaseprotein LivH [K01997]
- livM (WL1483_1848): leucine/isoleucine/valine transporter permease subunit [K01998]
- braC (WL1483_4012): leucine ABC transporter subunit substrate-binding protein LivK [K01999]
- WL1483_3183: glycine/betaine ABC transporter [K02002]
- cysA2 (WL1483_168): iron(III) ABC transporter ATP-binding protein [K02010; EC 7.2.2.7]
- WL1483_794: iron(III) ABC transporter permease [K02011]
- futA1 (WL1483_1092): iron binding protein FbpA [K02012]
- modC (WL1483_3547): molybdate ABC transporter ATP-binding protein [K02017; EC 7.3.2.5]
- modB (WL1483_4019): molybdate ABC transporter permease [K02018]
- modA (WL1483_644): molybdate ABC transporter periplasmic molybdate-binding protein [K02020]
- pstB (WL1483_1131): phosphate ABC transporter ATP-binding protein [K02036; EC 7.3.2.1]
- WL1483_3221: phosphate ABC transporter permease [K02037]
- WL1483_2608: phosphate ABC transporter permease [K02038]
- pstS (WL1483_384): phosphate ABC transporter substrate-binding protein [K02040]
- thiQ (WL1483_2174): thiamine ABC transporter ATP-binding protein [K02062; EC 7.6.2.15]
- thiP (WL1483_2154): ABC-type thiamine transporter permease [K02063]
- thiB (WL1483_284): ABC-type thiamine transporter periplasmic binding protein [K02064]
- mlaF (WL1483_88): ABC transporter ATP-binding protein [K02065]
- mlaE (WL1483_364): ABC transporter permease [K02066]
- mlaD (WL1483_1178): Mce family protein [K02067]
- metN (WL1483_155): DL-methionine transporter ATP-binding subunit [K02071]
- metI (WL1483_276): D-methionine ABC transporter permease [K02072]
- metQ (WL1483_4292): D-methionine ABC transporter periplasmic D-methionine-binding lipoprotein [K02073]
- ccmA (WL1483_1288): heme ABC exporter, ATP-binding protein CcmA [K02193; EC 7.6.2.5]
- ccmB (WL1483_2868): heme exporter protein B [K02194]
- ccmC (WL1483_325): cytochrome c biogenesis ABC transporter permease [K02195]
- ccmD (WL1483_1869): transcriptional regulator [K02196]
- WL1483_1825: ABC transporter ATP-binding protein [K05674]
- macB2 (WL1483_1440): macrolide-specific ABC-type efflux carrier [K05685; EC 7.6.2.-]
- WL1483_4438: tungsten ABC transporter substrate-binding protein [K05772]
- WL1483_54: ABC transporter permease [K05773]
- btuC (WL1483_3036): Vitamin B12 import system permease BtuC [K06073]
- btuD (WL1483_12): vitamin B12 import ATP-binding protein BtuD [K06074; EC 7.6.2.8]
- rbsD (WL1483_1372): D-ribose-binding protein RbsD [K06726; EC 5.4.99.62]
- WL1483_3831: ABC transporter ATP-binding protein [K06857; EC 7.3.2.6]
- WL1483_2132: ABC transporter substrate-binding protein [K06858]
- lptB (WL1483_2593): ABC transporter ATPase [K06861; EC 7.5.2.5]
- lptF (WL1483_1734): putative permease [K07091]
- WL1483_2090: hypothetical protein [K07122]
- mlaC (WL1483_1674): toluene tolerance protein Ttg2D [K07323]
- WL1483_3448: periplasmic component/surface lipoprotein [K07335]
- WL1483_2490: sugar ABC transporter permease [K09690]
- abcA (WL1483_3372): ABC transporter [K09691; EC 7.5.2.14]
- lolC (WL1483_1291): transporter [K09808]
- lolE (WL1483_1962): lipoprotein releasing system, transmembrane protein LolE [K09808]
- lolD (WL1483_1894): lipoprotein releasing system, ATP-binding protein [K09810; EC 7.6.2.-]
- ftsX (WL1483_688): cell division membrane protein [K09811]
- ftsE (WL1483_2614): cell division ATP-binding protein FtsE [K09812]
- znuA (WL1483_1031): zinc ABC transporter periplasmic zinc-binding protein [K09815]
- znuB (WL1483_1137): membrane protein [K09816]
- znuC (WL1483_3816): high-affinity zinc ABC transporter ATP-binding protein [K09817; EC 7.2.2.20]
- artI (WL1483_2925): arginine ABC transporter periplasmic substrate-binding protein ArtI [K09997]
- artM (WL1483_2517): arginine transporter permease subunit ArtM [K09998]
- artQ (WL1483_3548): arginine ABC transporter permease ArtQ [K09999]
- artP (WL1483_2321): arginine ABC transporter ATP-binding protein [K10000; EC 7.4.2.1]
- WL1483_1577: hypothetical protein [K10022]
- artJ (WL1483_664): arginine and ornithine binding protein [K10022]
- nocM (WL1483_2544): amino acid ABC transporter permease [K10023]
- hisQ (WL1483_57): histidine ABC transporter permease HisQ [K10024]
- aotP (WL1483_1197): ABC-type histidine/lysine/arginine/ornithine transporter ATP-binding protein [K10025; EC 7.4.2.1]
- malE (WL1483_4000): maltose ABC transporter periplasmic protein [K10108]
- malF (WL1483_1831): maltose transporter membrane protein [K10109]
- malG (WL1483_934): maltose transporter permease [K10110]
- malK (WL1483_1436): maltose/maltodextrin import ATP-binding protein MalK [K10111; EC 7.5.2.-]
- WL1483_2218: sugar ABC transporter substrate-binding protein [K10117]
- rbsB (WL1483_1989): D-ribose transporter subunit RbsB [K10439]
- rbsC (WL1483_411): ribose ABC transporter permease protein [K10440]
- rbsA (WL1483_860): D-ribose transporter ATP binding protein [K10441; EC 7.5.2.7]
- mglB (WL1483_2665): sugar ABC transporter substrate-binding protein [K10540]
- mglC (WL1483_3053): beta-methylgalactoside transporter permease [K10541]
- mglA2 (WL1483_3908): sugar ABC transporter ATP-binding protein [K10542; EC 7.5.2.11]
- oppF (WL1483_3783): oligopeptide ABC transporter ATP-binding protein OppF [K10823]
- WL1483_2425: hypothetical protein [K11069]
- potD (WL1483_3295): spermidine/putrescine ABC transporter substrate-binding protein [K11069]
- potC (WL1483_481): spermidine/putrescine ABC transporter membrane protein [K11070]
- potB (WL1483_923): spermidine/putrescine ABC transporter membrane protein [K11071]
- potA (WL1483_787): putrescine/spermidine ABC transporter ATPase protein [K11072; EC 7.6.2.11]
- spuE (WL1483_3405): ABC transporter substrate-binding protein [K11073]
- spuD (WL1483_4030): putrescine ABC transporter periplasmic binding protein [K11073]
- potI (WL1483_872): putrescine ABC transporter permease PotI [K11074]
- potH (WL1483_1529): putrescine ABC transporter permease PotH [K11075]
- potG (WL1483_2165): spermidine/putrescine ABC transporter ATPase [K11076; EC 7.6.2.16]
- msbA (WL1483_2071): lipid A export permease/ATP-binding protein MsbA [K11085; EC 7.5.2.6]
- lptG (WL1483_3216): lipopolysaccharide ABC transporter permease [K11720]
- WL1483_2611: peptide ABC transporter substrate-binding protein [K13893]
- WL1483_2626: oligopeptide-binding protein OppA [K13893]
- WL1483_28: oligopeptide transport system permease OppB [K13894]
- yejE (WL1483_1182): ABC-type oligopeptide transport system, permease protein [K13895]
- WL1483_3321: nitrate ABC transporter substrate-binding protein [K15576]
- WL1483_2995: nitrate ABC transporter permease [K15577]
- nasD (WL1483_959): nitrate ABC transporter ATP-binding protein [K15578; EC 7.3.2.4]
- oppA (WL1483_1635): ABC-type oligopeptide transporter periplasmic binding protein [K15580]
- WL1483_3033: periplasmic murein peptide-binding protein [K15580]
- oppA (WL1483_569): Oligopeptide ABC transporter, periplasmic oligopeptide-binding protein [K15580]
- mppA (WL1483_675): murein tripeptide ABC transporter periplasmic substrate-binding protein [K15580]
- oppB (WL1483_3056): oligopeptide transporter permease [K15581]
- oppC (WL1483_2939): oligopeptide ABC transporter permease [K15582]
- oppD (WL1483_2432): peptide ABC transporter ATPase [K15583]
- cydC (WL1483_2815): amino acid ABC transporter permease [K16012]
- cydD (WL1483_1644): cysteine/glutathione ABC transporter membrane/ATP-binding component [K16013]
- patH (WL1483_4236): cystine-binding periplasmic protein [K16961]
- patM (WL1483_1760): ABC transporter permease [K16962]
- yxeO (WL1483_3077): L-cystine ABC transporter ATP-binding protein [K16963]
- WL1483_4618: sugar ABC transporter substrate-binding protein [K17315]
- mdlA (WL1483_1540): multidrug ABC transporter ATP-binding protein [K18889]
- mdlB (WL1483_2343): multidrug ABC transporter ATP-binding protein [K18890]
- sapA (WL1483_3768): peptide ABC transporter substrate-binding protein [K19226]
- sapB (WL1483_2337): peptide ABC transporter permease [K19227]
- sapC (WL1483_2813): peptide ABC transporter permease SapC [K19228]
- sapD (WL1483_3305): peptide ABC transporter ATP-binding protein SapD [K19229]
- sapF (WL1483_4015): peptide ABC transporter ATP-binding protein SapF [K19230]
- fecB (WL1483_627): iron-dicitrate transporter substrate-binding subunit [K23181]
- yfmE (WL1483_1923): iron-dicitrate transporter subunit FecD [K23182]
- yfmD (WL1483_46): iron ABC transporter [K23183]
- fecE (WL1483_1278): iron ABC transporter [K23184; EC 7.2.2.18]
- fepD (WL1483_3147): ABC-type Fe3+-siderophore transporter permease component [K23186]
- WL1483_290: ABC-type Fe3+-siderophore transporter permease component [K23187]
- fhuC (WL1483_2133): iron ABC transporter ATP-binding protein [K23188; EC 7.2.2.17, 7.2.2.-]
- WL1483_315: ABC-type sugar transporter permease component [K23535]
- yufQ (WL1483_2836): ABC-type sugar transporter permease component [K23536]
- WL1483_820: ABC-type sugar transporter permease component [K23536]
- yufO (WL1483_4053): ABC transporter nucleotide binding/ATPase (sugar/ribonucleotide) [K23537]
- WL1483_3344: ABC transporter substrate-binding protein [K25286]

This pathway is ABC transporters - Aeromonas schubertii.
KEGG pathway asr02010
Class: Environmental Information Processing > Membrane transport

The ATP-binding cassette (ABC) transporters form one of the largest known protein families, and are widespread in bacteria, archaea, and eukaryotes. They couple ATP hydrolysis to active transport of a wide variety of substrates such as ions, sugars, lipids, sterols, peptides, proteins, and drugs. The structure of a prokaryotic ABC transporter usually consists of three components; typically two integral membrane proteins each having six transmembrane segments, two peripheral proteins that bind and hydrolyze ATP, and a periplasmic (or lipoprotein) substrate-binding protein. Many of the genes for the three components form operons as in fact observed in many bacterial and archaeal genomes. On the other hand, in a typical eukaryotic ABC transporter, the membrane spanning protein and the ATP-binding protein are fused, forming a multi-domain protein with the membrane-spanning domain (MSD) and the nucleotide-binding domain (NBD).
